Multi-process regulation > calcium-dependent signalling
Allium sativum, MapMan bin assignment (PLAZA 5.0)

Identifier: 27.7
Parent bin: Multi-process regulation
Child terms with annotated genes: Multi-process regulation > calcium-dependent signalling > calcium sensor (CaM) (4); Multi-process regulation > calcium-dependent signalling > calcium sensor (CML) (74); Multi-process regulation > calcium-dependent signalling > SnRK2-interacting calcium sensor activities (5); Multi-process regulation > calcium-dependent signalling > calcium sensor and kinase (CPK) (34); Multi-process regulation > calcium-dependent signalling > CBL-CIPK calcium sensor and kinase complex (44)

Multi-process regulation > calcium-dependent signalling > calcium sensor (CaM) (4):
- Asa8G03532
- Asa7G06163
- Asa8G01428
- Asa8G04013

Multi-process regulation > calcium-dependent signalling > calcium sensor (CML) (74):
Asa2G06391 Asa3G04225 Asa4G02052 Asa6G02581 Asa1G04040 Asa4G02494 Asa6G03219 Asa1G00149 Asa8G05039 Asa4G05381 Asa6G00344 Asa4G03767 Asa6G05900 Asa3G05003 Asa5G02195 Asa0G02371 Asa7G03092 Asa0G03905 Asa7G04825 Asa7G06163 Asa2G00507 Asa1G00645 Asa3G00200 Asa8G00523 Asa3G02402
Asa8G00382 Asa6G01998 Asa6G06013 Asa8G03165 Asa4G01106 Asa1G04874 Asa6G05901 Asa4G00137 Asa6G01064 Asa2G03592 Asa6G00078 Asa8G04013 Asa4G02496 Asa2G02084 Asa7G04439 Asa8G00526 Asa1G00302 Asa2G04911 Asa3G00926 Asa4G02492 Asa7G06546 Asa5G05502 Asa6G07098 Asa0G03753 Asa2G06390
Asa7G02020 Asa1G02885 Asa1G00063 Asa4G03768 Asa4G02495 Asa8G01428 Asa8G03532 Asa0G01944 Asa6G01661 Asa4G04672 Asa6G00189 Asa3G05023 Asa3G02641 Asa6G00061 Asa7G03592 Asa6G01991 Asa5G03979 Asa4G01105 Asa8G00524 Asa8G05015 Asa7G06223 Asa5G03810 Asa5G01135 Asa3G04715

Multi-process regulation > calcium-dependent signalling > SnRK2-interacting calcium sensor activities (5):
Asa4G01789 Asa5G02891 Asa5G04484 Asa6G03218 Asa7G03428

Multi-process regulation > calcium-dependent signalling > calcium sensor and kinase (CPK) (34):
Asa0G01944, Asa1G00063, Asa1G00452, Asa1G01569, Asa1G04687, Asa2G00507, Asa2G06390, Asa2G06391, Asa3G00200, Asa3G02641, Asa3G04075, Asa3G04227, Asa3G05023, Asa4G01097, Asa4G01634, Asa4G02052, Asa4G04163, Asa5G01135, Asa5G05539, Asa6G00061, Asa6G01064, Asa6G01661, Asa6G02581, Asa6G03150, Asa6G03162,
Asa6G03377, Asa6G03378, Asa6G06013, Asa7G02020, Asa7G02420, Asa7G06491, Asa7G07312, Asa8G01465, Asa8G05015

Multi-process regulation > calcium-dependent signalling > CBL-CIPK calcium sensor and kinase complex (44):
Asa0G01202, Asa0G01435, Asa0G02293, Asa0G03127, Asa1G00290, Asa1G01436, Asa1G03042, Asa2G01532, Asa2G03678, Asa2G05838, Asa2G07107, Asa2G07154, Asa2G07156, Asa3G01577, Asa3G02460, Asa3G02576, Asa3G02577, Asa3G02609, Asa3G03848, Asa3G04199, Asa3G04744, Asa3G04746, Asa3G04748, Asa4G00781, Asa4G02415,
Asa4G05818, Asa5G00304, Asa5G02130, Asa5G04117, Asa5G05067, Asa6G00500, Asa6G00572, Asa6G01761, Asa6G02222, Asa6G04703, Asa6G05110, Asa6G06233, Asa7G03029, Asa7G03041, Asa8G00151, Asa8G00377, Asa8G00383, Asa8G01033, Asa8G04852
